A KEGG organism pathway
Organism: Afipia carboxydohydrogena (Prokaryotes > Bacteria > Alphaproteobacteria > Afipia)
The steps and any description are KEGG's general ones. This genome's genes are matched to them by orthology.

[Reaction sequence 1]
1. Pimeloyl-[acyl-carrier protein] => 8-Amino-7-oxononanoate. Pimeloyl-[acyl-carrier protein] + L-Alanine <=> 8-Amino-7-oxononanoate + Acyl-carrier protein + CO2 (R10124, EC 2.3.1.47). Catalysed by 8-amino-7-oxononanoate synthase: AFIC_002198.
2. New starting compound: Pimeloyl-CoA => 8-Amino-7-oxononanoate. Pimeloyl-CoA + L-Alanine <=> 8-Amino-7-oxononanoate + CoA + CO2 (R03210, EC 2.3.1.47). Catalysed by 8-amino-7-oxononanoate synthase: AFIC_002198.
3. 8-Amino-7-oxononanoate => 7,8-Diaminononanoate. S-Adenosyl-L-methionine + 8-Amino-7-oxononanoate <=> S-Adenosyl-4-methylthio-2-oxobutanoate + 7,8-Diaminononanoate (R03231, EC 2.6.1.62). Catalysed by adenosylmethionine---8-amino-7-oxononanoate aminotransferase: AFIC_002200.
4. 7,8-Diaminononanoate => Dethiobiotin. ATP + 7,8-Diaminononanoate + CO2 <=> ADP + Orthophosphate + Dethiobiotin (R03182, EC 6.3.3.3). Catalysed by dethiobiotin synthetase: bioD (AFIC_002199).
5. Dethiobiotin => Biotin. Dethiobiotin + Sulfur donor + 2 S-Adenosyl-L-methionine + 2 e- + 2 H+ <=> Biotin + 2 L-Methionine + 2 5'-Deoxyadenosine (R01078, EC 2.8.1.6). Catalysed by biotin synthase: AFIC_002235.

[Reaction sequence 2 (genes listed for only part of it)]
1. Malonyl-[acyl-carrier protein] => Malonyl-[acp] methyl ester. Reaction R09543. No gene is listed for this step.
2. Malonyl-[acp] methyl ester => 3-Ketoglutaryl-[acp] methyl ester. Malonyl-[acp] methyl ester + Malonyl-[acyl-carrier protein] <=> 3-Ketoglutaryl-[acp] methyl ester + CO2 + Acyl-carrier protein (R10115, EC 2.3.1.179, 2.3.1.41). Catalysed by 3-oxoacyl-[acyl-carrier-protein] synthase I: fabB (AFIC_000039); 3-oxoacyl-[acyl-carrier-protein] synthase II: fabF (AFIC_001910), fabF (AFIC_001963), AFIC_001978, AFIC_001979.
3. 3-Ketoglutaryl-[acp] methyl ester => 3-Hydroxyglutaryl-[acp] methyl ester. 3-Ketoglutaryl-[acp] methyl ester + NADPH + H+ <=> 3-Hydroxyglutaryl-[acp] methyl ester + NADP+ (R10116, EC 1.1.1.100). Catalysed by 3-oxoacyl-[acyl-carrier protein] reductase: fabG (AFIC_001912), AFIC_002522.
4. 3-Hydroxyglutaryl-[acp] methyl ester => Enoylglutaryl-[acp] methyl ester. 3-Hydroxyglutaryl-[acp] methyl ester <=> Enoylglutaryl-[acp] methyl ester + H2O (R10117, EC 4.2.1.59). Catalysed by 3-hydroxyacyl-[acyl-carrier-protein] dehydratase: fabZ (AFIC_001591), AFIC_001977.
5. Enoylglutaryl-[acp] methyl ester => Glutaryl-[acp] methyl ester. Enoylglutaryl-[acp] methyl ester + NADPH + H+ <=> Glutaryl-[acp] methyl ester + NADP+ (R10118, EC 1.3.1.10). Catalysed by enoyl-[acyl-carrier protein] reductase I: fabI (AFIC_000038), fabI (AFIC_002299).
6. Glutaryl-[acp] methyl ester => 3-Ketopimeloyl-[acp] methyl ester. Glutaryl-[acp] methyl ester + Malonyl-[acyl-carrier protein] <=> 3-Ketopimeloyl-[acp] methyl ester + CO2 + Acyl-carrier protein (R10119, EC 2.3.1.179, 2.3.1.41). Catalysed by 3-oxoacyl-[acyl-carrier-protein] synthase I: fabB; 3-oxoacyl-[acyl-carrier-protein] synthase II: fabF, AFIC_001978, AFIC_001979.
7. 3-Ketopimeloyl-[acp] methyl ester => 3-Hydroxypimeloyl-[acp] methyl ester. 3-Ketopimeloyl-[acp] methyl ester + NADPH + H+ <=> 3-Hydroxypimeloyl-[acp] methyl ester + NADP+ (R10120, EC 1.1.1.100). Catalysed by 3-oxoacyl-[acyl-carrier protein] reductase: fabG, AFIC_002522.
8. 3-Hydroxypimeloyl-[acp] methyl ester => Enoylpimeloyl-[acp] methyl ester. 3-Hydroxypimeloyl-[acp] methyl ester <=> Enoylpimeloyl-[acp] methyl ester + H2O (R10121, EC 4.2.1.59). Catalysed by 3-hydroxyacyl-[acyl-carrier-protein] dehydratase: fabZ, AFIC_001977.
9. Enoylpimeloyl-[acp] methyl ester => Pimeloyl-[acyl-carrier protein] methyl ester. Enoylpimeloyl-[acp] methyl ester + NADPH + H+ <=> Pimeloyl-[acyl-carrier protein] methyl ester + NADP+ (R10122, EC 1.3.1.10). Catalysed by enoyl-[acyl-carrier protein] reductase I: fabI.
10. Pimeloyl-[acyl-carrier protein] methyl ester => Pimeloyl-[acyl-carrier protein]. Reaction R09725. No gene is listed for this step.

[Further reactions]
8-Amino-7-(carboxyamino)nonanoate => Dethiobiotin. 8-Amino-7-(carboxyamino)nonanoate + ATP <=> Dethiobiotin + ADP + Orthophosphate (R12934, EC 6.3.3.3). Catalysed by dethiobiotin synthetase: bioD.
Biotin => Biotinyl-5'-AMP. ATP + Biotin <=> Diphosphate + Biotinyl-5'-AMP (R01074, EC 6.3.4.15). Catalysed by BirA family transcriptional regulator, biotin operon repressor / biotin---[acetyl-CoA-carboxylase] ligase: AFIC_001563.
Biotinyl-5'-AMP => Holo-[carboxylase]. Biotinyl-5'-AMP + Apo-[carboxylase] <=> AMP + Holo-[carboxylase] (R05145, EC 6.3.4.15). Catalysed by BirA family transcriptional regulator, biotin operon repressor / biotin---[acetyl-CoA-carboxylase] ligase: AFIC_001563.

This pathway is Biotin metabolism - Afipia carboxydohydrogena.
KEGG pathway pcax00780
Class: Metabolism > Metabolism of cofactors and vitamins

[Modules complete in this genome]
Biotin biosynthesis, pimeloyl-ACP/CoA => biotin (M00123)
